Dimethylallyl diphosphate biosynthesis in Flavisphingopyxis soli

Class: Isoprenoid biosynthesis. Proteins placed by automatic annotation (unreviewed entries).

Sub-pathway: dimethylallyl diphosphate from (2E)-4-hydroxy-3-methylbutenyl diphosphate
Step 1 of 1: 4-hydroxy-3-methylbut-2-enyl diphosphate reductase (EC 1.17.7.4). Genes: ispH (FSZ31_06945, A0A5C6U969)
  isopentenyl diphosphate + 2 oxidized [2Fe-2S]-[ferredoxin] + H2O = (2E)-4-hydroxy-3-methylbut-2-enyl diphosphate + 2 reduced [2Fe-2S]-[ferredoxin] + 2 H(+) [RHEA:24488]
  dimethylallyl diphosphate + 2 oxidized [2Fe-2S]-[ferredoxin] + H2O = (2E)-4-hydroxy-3-methylbut-2-enyl diphosphate + 2 reduced [2Fe-2S]-[ferredoxin] + 2 H(+) [RHEA:24825]
